Pathway: Styrene degradation - Vibrio sinaloensis
KEGG pathway vsi00643
Organism: Vibrio sinaloensis (Prokaryotes > Bacteria > other Gammaproteobacteria > Vibrio)
Genes are placed on KEGG's reference pathway by orthology. The organism may not use every step.
Only part of this genome's gene assignments is listed here.
Class: Metabolism > Xenobiotics biodegradation and metabolism

## Reactions
- Homogentisate => 4-Maleylacetoacetate. Homogentisate + Oxygen <=> 4-Maleylacetoacetate (R02519, EC 1.13.11.5). Catalysed by homogentisate 1,2-dioxygenase: MTO69_07620.
- 4-Maleylacetoacetate <=> 4-Fumarylacetoacetate (R03181, EC 5.2.1.2). Catalysed by maleylacetoacetate isomerase: maiA (MTO69_07610).
- 4-Fumarylacetoacetate => Fumarate + Acetoacetate. Acetoacetate + Fumarate <=> 4-Fumarylacetoacetate + H2O (R01364, EC 3.7.1.2). Catalysed by fumarylacetoacetate (FAA) hydrolase: MTO69_07615.
- Lactoyl-CoA => (S)-Lactate. Lactoyl-CoA + Acetate <=> (S)-Lactate + Acetyl-CoA (R05508, EC 2.8.3.1). Catalysed by propionate CoA-transferase: MTO69_14745.
- Acrylamide => Acrylic acid. Acrylic acid + Ammonia <=> Acrylamide + H2O (R05551, EC 3.5.1.4). Catalysed by amidase: MTO69_16350.
- 2-Phenylacetamide => Phenylacetic acid. 2-Phenylacetamide + H2O <=> Phenylacetic acid + Ammonia (R02540, EC 3.5.1.4). Catalysed by amidase: MTO69_16350.
